EIF5A hypusination in Crocodylus porosus

Class: Protein modification. Proteins placed by automatic annotation (unreviewed entries).

Member: deoxyhypusine monooxygenase (EC 1.14.99.29). Genes: DOHH (A0A7M4FYN9)
  [eIF5A protein]-deoxyhypusine + AH2 + O2 = [eIF5A protein]-hypusine + A + H2O [RHEA:14101]
